Thiamine metabolism in Aeromonas bestiarum
Subsystem of Aeromonas_bestiarum_S19_bc19__testmultiplegenomes_RAST_fbamodel_SEED_model (TheMEMOLab/SalmonMicrobialGenomeAtlas_SMGA), a genome-scale metabolic model of Aeromonas bestiarum. It holds 8 reactions and 5 genes.
The model file names no subsystems; reactions are grouped by the subsystem or pathway that their identifiers have in BiGG, VMH, KEGG or MetaCyc, so a group may be only a fragment of its pathway.

- ATP + Toxopyrimidine => ADP + H+ + 4-Amino-5-phosphomethyl-2-methylpyrimidine in the cytosol_0. ATP:4-amino-5-hydroxymethyl-2-methylpyrimidine 5-phosphotransferase (EC 2.7.1.49), encoded by Aeromonas_bestiarum_S19_bc19__testmultiplegenomes.RAST.CDS.2099.
- ATP + H+ + 4-Amino-5-phosphomethyl-2-methylpyrimidine => ADP + 4-Amino-2-methyl-5-diphosphomethylpyrimidine in the cytosol_0. ATP:4-amino-2-methyl-5-phosphomethylpyrimidine phosphotransferase (EC 2.7.4.7), encoded by Aeromonas_bestiarum_S19_bc19__testmultiplegenomes.RAST.CDS.2099.
- 4-Methyl-5--2-phosphoethyl-thiazole + 4-Amino-2-methyl-5-diphosphomethylpyrimidine => PPi + Thiamine phosphate in the cytosol_0. 2 methyl 4 amino 5 hydroxymethylpyrimidine diphosphate 4 methyl 5 2 phosphoethyl thiazole 2 methyl 4 aminopyridine 5 methenyltransferase (EC 2.5.1.3), encoded by Aeromonas_bestiarum_S19_bc19__testmultiplegenomes.RAST.CDS.2099.
- ATP + H+ + Thiamine phosphate => ADP + TPP in the cytosol_0. ATP:thiamin-phosphate phosphotransferase (EC 2.7.4.16), encoded by Aeromonas_bestiarum_S19_bc19__testmultiplegenomes.RAST.CDS.2728.
- 2 H+ + 4-Amino-2-methyl-5-diphosphomethylpyrimidine + 2-(2-Carboxy-4-methylthiazol-5-yl)ethyl phosphate => CO2 + PPi + Thiamine phosphate in the cytosol_0. thiamine phosphate diphosphorylase (EC 2.5.1.3), encoded by Aeromonas_bestiarum_S19_bc19__testmultiplegenomes.RAST.CDS.2099.
- S-Adenosyl-L-methionine + AIR <=> Formate + L-Methionine + H+ + CO + 4-Amino-5-phosphomethyl-2-methylpyrimidine + 5'-Deoxyadenosine in the cytosol_0. thiC gene name (EC 4.1.99.17), encoded by Aeromonas_bestiarum_S19_bc19__testmultiplegenomes.RAST.CDS.2098.
- Pyruvate + H+ + Glyceraldehyde3-phosphate => CO2 + 1-deoxy-D-xylulose5-phosphate in the cytosol_0. 1-Deoxy-D-xylulose-5-phosphate pyruvate-lyase (carboxylating) (EC 2.2.1.7), encoded by Aeromonas_bestiarum_S19_bc19__testmultiplegenomes.RAST.CDS.709.
- ATP + Thiamin => ADP + H+ + Thiamine phosphate in the cytosol_0. ATP:thiamine phosphotransferase (EC 2.7.1.89), encoded by Aeromonas_bestiarum_S19_bc19__testmultiplegenomes.RAST.CDS.4456.